Pathway: Vitamin B6 metabolism - Bacillus rugosus
KEGG pathway bry00750
Organism: Bacillus rugosus (Prokaryotes > Bacteria > Bacilli > Bacillus)
The steps and any description are KEGG's general ones. This genome's genes are matched to them by orthology.
Class: Metabolism > Metabolism of cofactors and vitamins

Reactions:
* 2-Oxo-3-hydroxy-4-phosphobutanoate <=> O-Phospho-4-hydroxy-L-threonine. O-Phospho-4-hydroxy-L-threonine + 2-Oxoglutarate <=> 2-Oxo-3-hydroxy-4-phosphobutanoate + L-Glutamate (R05085, EC 2.6.1.52). Catalysed by phosphoserine aminotransferase: serC (M0696_05640).
* D-Ribose 5-phosphate + D-Glyceraldehyde 3-phosphate + L-Glutamine => Pyridoxal phosphate. D-Ribose 5-phosphate + D-Glyceraldehyde 3-phosphate + L-Glutamine <=> Pyridoxal phosphate + L-Glutamate + 3 H2O + Orthophosphate (R10089, EC 4.3.3.6). Catalysed by pyridoxal 5'-phosphate synthase pdxS subunit: pdxS (M0696_00080); pyridoxal 5'-phosphate synthase pdxT subunit: pdxT (M0696_00085).
* O-Phospho-4-hydroxy-L-threonine => 4-Hydroxy-L-threonine. O-Phospho-4-hydroxy-L-threonine + H2O <=> 4-Hydroxy-L-threonine + Orthophosphate (R05086, EC 4.2.3.1). Catalysed by threonine synthase: thrC (M0696_16225).
* Pyridoxal => Pyridoxal phosphate. ATP + Pyridoxal <=> ADP + Pyridoxal phosphate (R00174, EC 2.7.1.35). Catalysed by pyridoxine kinase: M0696_19300.
* Pyridoxine => Pyridoxine phosphate. ATP + Pyridoxine <=> ADP + Pyridoxine phosphate (R01909, EC 2.7.1.35). Catalysed by pyridoxine kinase: M0696_19300.
* Pyridoxamine => Pyridoxamine phosphate. ATP + Pyridoxamine <=> ADP + Pyridoxamine phosphate (R02493, EC 2.7.1.35). Catalysed by pyridoxine kinase: M0696_19300.

Modules complete in this genome:
* Pyridoxal phosphate biosynthesis, R5P + glyceraldehyde-3P + glutamine => pyridoxal-P (M00916)
